One subsystem of EMBL GEMs Rhodobacter aestuarii DSM 19945, a genome-scale metabolic model of Rhodobacter aestuarii DSM 19945: 6 reactions and 8 genes.
The model file names no subsystems; reactions are grouped by the subsystem or pathway that their identifiers have in BiGG, VMH, KEGG or MetaCyc, so a group may be only a fragment of its pathway.

reaction | equation | compartment | EC | gene rule | PMID
Allantoinase | Allantoin + H2O → Allantoate + H+ | cytosol | 3.5.2.5 | WP_076483782.1 or WP_076485552.1 | -
L-glutamate ferredoxin oxidoreductase | 2-Oxoglutarate + L-Glutamine + 2 H+ + 2 Reduced ferredoxin → 2 L-Glutamate + 2 Oxidized ferredoxin | cytosol | 1.4.7.1 | WP_076484286.1 | -
GLYCL 2 | CO2 + 5,10-Methylenetetrahydrofolate + NADH + Ammonium → Glycine + NAD+ + 5,6,7,8-Tetrahydrofolate | cytosol | 2.1.2.10 | WP_076484097.1 or WP_076485223.1 | -
Carboxylic acid dissociation | CO2 + H2O ⇌ Carbonic acid | cytosol | - | WP_076485044.1 | -
Ferredoxin-nitrate reductase | 2 H+ + Nitrate + 2 Reduced ferredoxin → H2O + Nitrite + 2 Oxidized ferredoxin | cytosol | 1.7.7.2 | WP_076485995.1 | -
Ureidoglycolate hydrolase | 2 H+ + H2O + (-)-Ureidoglycolate → CO2 + Glyoxylate + 2 Ammonium | cytosol | 3.5.3.19 | WP_076483281.1 | -

Genes: WP_076483782.1, WP_076485552.1, WP_076484286.1, WP_076484097.1, WP_076485223.1, WP_076485044.1, WP_076485995.1, WP_076483281.1

Subsystem: Nitrogen metabolism